Pentose phosphate pathway in Falseniella ignava CCUG 37419

Class: Carbohydrate degradation. Proteins placed by automatic annotation (unreviewed entries).

Sub-pathway: D-ribose 5-phosphate from D-ribulose 5-phosphate (non-oxidative stage)
Step 1 of 1: ribose-5-phosphate isomerase (EC 5.3.1.6). Genes: rpiA (HMPREF9707_01163, K1LF14)
  aldehydo-D-ribose 5-phosphate = D-ribulose 5-phosphate [RHEA:14657]

Sub-pathway: D-glyceraldehyde 3-phosphate and beta-D-fructose 6-phosphate from D-ribose 5-phosphate and D-xylulose 5-phosphate (non-oxidative stage)
Step 2 of 3: transaldolase (EC 2.2.1.2). Genes: tal (HMPREF9707_00101, K1M9F1)
  D-sedoheptulose 7-phosphate + D-glyceraldehyde 3-phosphate = D-erythrose 4-phosphate + beta-D-fructose 6-phosphate [RHEA:17053]
